Pathway: Glycerophospholipid metabolism - Clinocottus analis (woolly sculpin)
KEGG pathway cana00564
Organism: Clinocottus analis (woolly sculpin) (Eukaryotes > Animals > Fishes > other Teleostei)
Genes are placed on KEGG's reference pathway by orthology. The organism may not use every step.
Class: Metabolism > Lipid metabolism

[Phosphatidylcholine (PC) biosynthesis, choline => PC (module M00090, complete in this genome)]
(1) Choline => Choline phosphate. ATP + Choline <=> ADP + Choline phosphate (R01021, EC 2.7.1.32). Catalysed by choline/ethanolamine kinase: chkb (137804619), chka (137804786).
(2) Choline phosphate => CDP-choline. CTP + Choline phosphate <=> Diphosphate + CDP-choline (R01890, EC 2.7.7.15). Catalysed by choline-phosphate cytidylyltransferase: pcyt1aa (137782130), 137788567, 137802809.
(3) CDP-choline => Phosphatidylcholine. CDP-choline + 1,2-Diacyl-sn-glycerol <=> CMP + Phosphatidylcholine (R01321, EC 2.7.8.2). Catalysed by diacylglycerol cholinephosphotransferase: chpt1 (137791302); choline/ethanolamine phosphotransferase: cept1b (137798858).

[Phosphatidylcholine (PC) biosynthesis, PE => PC (module M00091, complete in this genome)]
(1) Phosphatidylethanolamine => Phosphatidyl-N-methylethanolamine. S-Adenosyl-L-methionine + Phosphatidylethanolamine <=> S-Adenosyl-L-homocysteine + Phosphatidyl-N-methylethanolamine (R02056, EC 2.1.1.17). Catalysed by phosphatidylethanolamine/phosphatidyl-N-methylethanolamine N-methyltransferase: pemt (137789569).
(2) Phosphatidyl-N-methylethanolamine => Phosphatidyl-N-dimethylethanolamine. S-Adenosyl-L-methionine + Phosphatidyl-N-methylethanolamine <=> S-Adenosyl-L-homocysteine + Phosphatidyl-N-dimethylethanolamine (R03424, EC 2.1.1.71). Catalysed by phosphatidylethanolamine/phosphatidyl-N-methylethanolamine N-methyltransferase: pemt.
(3) Phosphatidyl-N-dimethylethanolamine => Phosphatidylcholine. S-Adenosyl-L-methionine + Phosphatidyl-N-dimethylethanolamine <=> S-Adenosyl-L-homocysteine + Phosphatidylcholine (R01320, EC 2.1.1.71). Catalysed by phosphatidylethanolamine/phosphatidyl-N-methylethanolamine N-methyltransferase: pemt.

[Phosphatidylethanolamine (PE) biosynthesis, ethanolamine => PE (module M00092, complete in this genome)]
(1) Ethanolamine => Ethanolamine phosphate. ATP + Ethanolamine <=> ADP + Ethanolamine phosphate (R01468, EC 2.7.1.82). Catalysed by ethanolamine kinase: etnk1 (137791311), etnk2 (137796450), zgc:113516 (137799762); choline/ethanolamine kinase: chkb, chka.
(2) Ethanolamine phosphate => CDP-ethanolamine. CTP + Ethanolamine phosphate <=> Diphosphate + CDP-ethanolamine (R02038, EC 2.7.7.14). Catalysed by ethanolamine-phosphate cytidylyltransferase: 137787222, pcyt2 (137795235).
(3) CDP-ethanolamine => Phosphatidylethanolamine. CDP-ethanolamine + 1,2-Diacyl-sn-glycerol <=> CMP + Phosphatidylethanolamine (R02057, EC 2.7.8.1). Catalysed by ethanolaminephosphotransferase: selenoi (137785751); choline/ethanolamine phosphotransferase: cept1b.

[Phosphatidylethanolamine (PE) biosynthesis, PA => PS => PE (module M00093, partly present)]
(1) Phosphatidate => CDP-diacylglycerol. CTP + Phosphatidate <=> Diphosphate + CDP-diacylglycerol (R01799, EC 2.7.7.41). Catalysed by phosphatidate cytidylyltransferase: cds1 (137804962), cds2 (137805448).
(2) CDP-diacylglycerol => Phosphatidylserine. Reaction R01800. No gene is listed for this step.
(3) Phosphatidylserine => Phosphatidylethanolamine. Phosphatidylserine <=> Phosphatidylethanolamine + CO2 (R02055, EC 4.1.1.65). Catalysed by phosphatidylserine decarboxylase: pisd (137779335).

[Further reactions]
  Choline => Acetylcholine. Acetyl-CoA + Choline <=> CoA + Acetylcholine (R01023, EC 2.3.1.6). Catalysed by choline O-acetyltransferase: chata (137779792), 137789541.
  Acetylcholine => Choline. Acetylcholine + H2O <=> Choline + Acetate (R01026, EC 3.1.1.7). Catalysed by acetylcholinesterase: 137791625, ache (137792162).
  Choline phosphate => Choline. Choline phosphate + H2O <=> Choline + Orthophosphate (R06871, EC 3.1.3.75). Catalysed by phosphoethanolamine/phosphocholine phosphatase: phospho1 (137786243), 137789608.
  Phosphatidylcholine => Phosphatidate. Phosphatidylcholine + H2O <=> Phosphatidate + Choline (R01310, EC 3.1.4.4). Catalysed by phospholipase D1/2: pld1a (137787467), pld1b (137788632), pld2 (137802557).
  Phosphatidate => 1,2-Diacyl-sn-glycerol. Phosphatidate + H2O <=> 1,2-Diacyl-sn-glycerol + Orthophosphate (R02239, EC 3.1.3.4). Catalysed by phospholipid phosphatase: ppap2d (137787165), plpp3 (137795378), 137802549, 137805324; phosphatidate phosphatase LPIN: 137788644; diacylglycerol diphosphate phosphatase / phosphatidate phosphatase: plpp4 (137779869), 137780225, 137799406, plpp5 (137799435).
  1,2-Diacyl-sn-glycerol => Phosphatidate. ATP + 1,2-Diacyl-sn-glycerol <=> ADP + Phosphatidate (R02240, EC 2.7.1.107). Catalysed by diacylglycerol kinase (ATP): dgkb (137781202), dgkg (137782662), 137782715, dgkh (137782938), 137790285, dgki (137791600), si:dkey-172j4.3 (137792116), dgke (137793024), 137794047, dgkab (137796220), dgkzb (137799714), dgkaa (137800294).
  Phosphatidylcholine => 1-Acyl-sn-glycero-3-phosphocholine. Phosphatidylcholine + H2O <=> 1-Acyl-sn-glycero-3-phosphocholine + Fatty acid (R01315, EC 3.1.1.4). Catalysed by secretory phospholipase A2: pla2g1b (137778963), 137783983, 137784019, pla2g3 (137784074), pla2g10 (137787056), proca1 (137790743), pla2g12a (137793127), 137793166, 137794789, 137794790; phospholipase B1, membrane-associated: 137785672, si:dkey-177p2.18 (137785934), plb1 (137788013), 137802386; cytosolic phospholipase A2: 137779760, 137779762, 137779763, 137799059; calcium-independent phospholipase A2: pla2g6 (137802062); HRAS-like suppressor 3: 137787817, 137790122, plaat1l (137794263).
  1-Acyl-sn-glycero-3-phosphocholine => Phosphatidylcholine. Acyl-CoA + 1-Acyl-sn-glycero-3-phosphocholine <=> CoA + Phosphatidylcholine (R01318, EC 2.3.1.23). Catalysed by lysophosphatidylcholine acyltransferase / lyso-PAF acetyltransferase: 137781470, lpcat1 (137784839), lpcat2 (137805214); lysophospholipid acyltransferase: lpcat4 (137792650); lysophospholipid acyltransferase 5: lpcat3 (137781786).
  Phosphatidylcholine => 2-Acyl-sn-glycero-3-phosphocholine. Phosphatidylcholine + H2O <=> 2-Acyl-sn-glycero-3-phosphocholine + Fatty acid (R01316, EC 3.1.1.32). Catalysed by HRAS-like suppressor 3: 137787817, 137790122, plaat1l.
  Phosphatidylcholine => 1-Acyl-sn-glycero-3-phosphocholine. Phosphatidylcholine + Sterol <=> 1-Acyl-sn-glycero-3-phosphocholine + Steryl ester (R02114, EC 2.3.1.43). Catalysed by lecithin-cholesterol acyltransferase: lcat (137804080).
  1-Acyl-sn-glycero-3-phosphocholine => sn-Glycero-3-phosphocholine. 1-Acyl-sn-glycero-3-phosphocholine + H2O <=> sn-Glycero-3-phosphocholine + Fatty acid (R02746, EC 3.1.1.5). Catalysed by lysophospholipase III: pla2g15 (137803665); phospholipase B1, membrane-associated: 137785672, si:dkey-177p2.18, plb1, 137802386; lysophospholipid hydrolase: 137783639, pnpla6 (137795071), pnpla7b (137805270).
  sn-Glycero-3-phosphocholine => sn-Glycerol 3-phosphate + Choline. sn-Glycero-3-phosphocholine + H2O <=> Choline + sn-Glycerol 3-phosphate (R01030, EC 3.1.4.2). Catalysed by glycerophosphocholine phosphodiesterase GPCPD1: gpcpd1 (137785521); glycerophosphocholine phosphodiesterase: gdpd5b (137790594).
  Glycerone phosphate => Acylglycerone phosphate. Acyl-CoA + Glycerone phosphate <=> CoA + Acylglycerone phosphate (R01013, EC 2.3.1.42). Catalysed by glyceronephosphate O-acyltransferase: gnpat2 (137785602), gnpat (137785654).
  1-Acyl-sn-glycerol 3-phosphate => Phosphatidate. Phosphatidate + CoA <=> 1-Acyl-sn-glycerol 3-phosphate + Acyl-CoA (R02241, EC 2.3.1.51). Catalysed by lysophosphatidate acyltransferase: agpat2 (137784299); lysocardiolipin and lysophospholipid acyltransferase: lclat1 (137788083); lysophospholipid acyltransferase 1/2: mboat1 (137781702), mboat2a (137787751), mboat2b (137801393); lysophosphatidic acid acyltransferase / lysophosphatidylinositol acyltransferase: agpat4 (137779722), agpat3 (137783015); lysophosphatidiate acyltransferase: agpat5 (137780265).
  sn-Glycerol 3-phosphate <=> Glycerone phosphate. sn-Glycerol 3-phosphate + FAD <=> Glycerone phosphate + FADH2 (R00848, EC 1.1.5.3). Catalysed by glycerol-3-phosphate dehydrogenase: gpd2 (137794127).
  sn-Glycerol 3-phosphate => 1-Acyl-sn-glycerol 3-phosphate. sn-Glycerol 3-phosphate + Acyl-CoA <=> 1-Acyl-sn-glycerol 3-phosphate + CoA (R00851, EC 2.3.1.15). Catalysed by glycerol-3-phosphate O-acyltransferase 1/2: gpam (137789455), gpat2 (137805049).
  CDP-glycerol => sn-Glycerol 3-phosphate. CDP-glycerol + H2O <=> CMP + sn-Glycerol 3-phosphate (R00855, EC 3.6.1.16). Catalysed by manganese-dependent ADP-ribose/CDP-alcohol diphosphatase: adprm (137789805).
  Phosphatidylcholine => Phosphatidylserine. Phosphatidylcholine + L-Serine <=> Phosphatidylserine + Choline (R07377). Catalysed by phosphatidylserine synthase 1: ptdss1a (137781738), ptdss1b (137784575).
  Phosphatidylserine => 2-Acyl-sn-glycero-3-phosphoserine. Phosphatidylserine + H2O <=> 2-Acyl-sn-glycero-3-phosphoserine + Fatty acid (R04034, EC 3.1.1.111, 3.1.1.32). Catalysed by phosphatidylserine sn-1 acylhydrolase: pla1a (137782825); HRAS-like suppressor 3: 137787817, 137790122, plaat1l.
  2-Acyl-sn-glycero-3-phosphocholine => sn-Glycero-3-phosphocholine. 2-Acyl-sn-glycero-3-phosphocholine + H2O <=> sn-Glycero-3-phosphocholine + Fatty acid (R02747, EC 3.1.1.5). Catalysed by lysophospholipase II: lypla2 (137784732); phospholipase B1, membrane-associated: 137785672, si:dkey-177p2.18, plb1, 137802386; lysophospholipid hydrolase: 137783639, pnpla6, pnpla7b.
  Phosphatidylethanolamine => Phosphatidate. Phosphatidylethanolamine + H2O <=> Ethanolamine + Phosphatidate (R02051, EC 3.1.4.4). Catalysed by phospholipase D1/2: pld1a, pld1b, pld2.
  Phosphatidylethanolamine => Ethanolamine phosphate + 1,2-Diacyl-sn-glycerol. Phosphatidylethanolamine + H2O <=> 1,2-Diacyl-sn-glycerol + Ethanolamine phosphate (R02052, EC 3.1.4.62). Catalysed by sphingomyelin synthase / ceramide phosphoethanolamine synthase / phosphatidylethanolamine phospholipase C: 137780169, sgms2b (137792048), sgms2a (137792852); ceramide phosphoethanolamine synthase / phosphatidylethanolamine phospholipase C: 137780234.
  Ethanolamine phosphate => Acetaldehyde. Ethanolamine phosphate + H2O <=> Acetaldehyde + Ammonia + Orthophosphate (R00748, EC 4.2.3.2). Catalysed by ethanolamine-phosphate phospho-lyase: etnppl (137792327).
  Ethanolamine phosphate => N-Methylethanolamine phosphate. S-Adenosyl-L-methionine + Ethanolamine phosphate <=> S-Adenosyl-L-homocysteine + N-Methylethanolamine phosphate (R02037, EC 2.1.1.103). Catalysed by phosphoethanolamine N-methyltransferase: pmt (137795251).
  N-Methylethanolamine phosphate => Phosphodimethylethanolamine. S-Adenosyl-L-methionine + N-Methylethanolamine phosphate <=> S-Adenosyl-L-homocysteine + Phosphodimethylethanolamine (R06868, EC 2.1.1.103). Catalysed by phosphoethanolamine N-methyltransferase: pmt.
  Phosphodimethylethanolamine => Choline phosphate. S-Adenosyl-L-methionine + Phosphodimethylethanolamine <=> S-Adenosyl-L-homocysteine + Choline phosphate (R06869, EC 2.1.1.103). Catalysed by phosphoethanolamine N-methyltransferase: pmt.
  Ethanolamine phosphate => Ethanolamine. Ethanolamine phosphate + H2O <=> Ethanolamine + Orthophosphate (R06870, EC 3.1.3.75). Catalysed by phosphoethanolamine/phosphocholine phosphatase: phospho1, 137789608.
  Phosphatidylethanolamine => 1-Acyl-sn-glycero-3-phosphoethanolamine. Phosphatidylethanolamine + H2O <=> 1-Acyl-sn-glycero-3-phosphoethanolamine + Fatty acid (R02053, EC 3.1.1.4). Catalysed by secretory phospholipase A2: pla2g1b, 137783983, 137784019, pla2g3, pla2g10, proca1, pla2g12a, 137793166, 137794789, 137794790; phospholipase B1, membrane-associated: 137785672, si:dkey-177p2.18, plb1, 137802386; cytosolic phospholipase A2: 137779760, 137779762, 137779763, 137799059; calcium-independent phospholipase A2: pla2g6; HRAS-like suppressor 3: 137787817, 137790122, plaat1l.
  1-Acyl-sn-glycero-3-phosphoethanolamine => sn-Glycero-3-phosphoethanolamine. 1-Acyl-sn-glycero-3-phosphoethanolamine + H2O <=> Fatty acid + sn-Glycero-3-phosphoethanolamine (R03416, EC 3.1.1.5). Catalysed by phospholipase B1, membrane-associated: 137785672, si:dkey-177p2.18, plb1, 137802386; lysophospholipid hydrolase: 137783639, pnpla6, pnpla7b.
  sn-Glycero-3-phosphoethanolamine => Ethanolamine + sn-Glycerol 3-phosphate. sn-Glycero-3-phosphoethanolamine + H2O <=> Ethanolamine + sn-Glycerol 3-phosphate (R01470, EC 3.1.4.2). Catalysed by glycerophosphocholine phosphodiesterase GPCPD1: gpcpd1; glycerophosphocholine phosphodiesterase: gdpd5b.
  1-Acyl-sn-glycero-3-phosphoethanolamine => Phosphatidylethanolamine. Phosphatidylethanolamine + CoA <=> 1-Acyl-sn-glycero-3-phosphoethanolamine + Acyl-CoA (R04480, EC 2.3.1.23). Catalysed by lysophospholipid acyltransferase: lpcat4; lysophospholipid acyltransferase 5: lpcat3; lysophospholipid acyltransferase 1/2: mboat1, mboat2a, mboat2b.
  Phosphatidylethanolamine => 2-Acyl-sn-glycero-3-phosphoethanolamine. Phosphatidylethanolamine + H2O <=> 2-Acyl-sn-glycero-3-phosphoethanolamine + Fatty acid (R02054, EC 3.1.1.32). Catalysed by HRAS-like suppressor 3: 137787817, 137790122, plaat1l.
  2-Acyl-sn-glycero-3-phosphoethanolamine => sn-Glycero-3-phosphoethanolamine. 2-Acyl-sn-glycero-3-phosphoethanolamine + H2O <=> Fatty acid + sn-Glycero-3-phosphoethanolamine (R03417, EC 3.1.1.5). Catalysed by lysophospholipase II: lypla2; phospholipase B1, membrane-associated: 137785672, si:dkey-177p2.18, plb1, 137802386; lysophospholipid hydrolase: 137783639, pnpla6, pnpla7b.
  Phosphatidylethanolamine => Phosphatidylserine. Phosphatidylethanolamine + L-Serine <=> Phosphatidylserine + Ethanolamine (R07376, EC 2.7.8.29). Catalysed by phosphatidylserine synthase 2: ptdss2 (137804238).
  CDP-diacylglycerol => Phosphatidylglycerophosphate. CDP-diacylglycerol + sn-Glycerol 3-phosphate <=> CMP + Phosphatidylglycerophosphate (R01801, EC 2.7.8.5). Catalysed by CDP-diacylglycerol---glycerol-3-phosphate 3-phosphatidyltransferase: 137789235.
  CDP-diacylglycerol + Phosphatidylglycerol => Cardiolipin. Phosphatidylglycerol + CDP-diacylglycerol <=> Cardiolipin + CMP (R02030, EC 2.7.8.41). Catalysed by cardiolipin synthase (CMP-forming): crls1 (137779829).
  Monolysocardiolipin => Cardiolipin. Acyl-CoA + Monolysocardiolipin <=> CoA + Cardiolipin (R09037, EC 2.3.1.-). Catalysed by monolysocardiolipin acyltransferase: tafazzin (137800968); lysocardiolipin and lysophospholipid acyltransferase: lclat1.
  CDP-diacylglycerol => 1-Phosphatidyl-D-myo-inositol. CDP-diacylglycerol + myo-Inositol <=> CMP + 1-Phosphatidyl-D-myo-inositol (R01802, EC 2.7.8.11). Catalysed by CDP-diacylglycerol--inositol 3-phosphatidyltransferase: cdipt (137786288), 137786289.
  1-Acylglycerophosphoinositol => 1-Phosphatidyl-D-myo-inositol. Acyl-CoA + 1-Acylglycerophosphoinositol <=> CoA + 1-Phosphatidyl-D-myo-inositol (R09034, EC 2.3.1.-). Catalysed by lysocardiolipin and lysophospholipid acyltransferase: lclat1; lysophospholipid acyltransferase 7: mboat7 (137781765); lysophosphatidic acid acyltransferase / lysophosphatidylinositol acyltransferase: agpat4, agpat3.
  1-Acyl-sn-glycero-3-phosphoserine => Phosphatidylserine. Acyl-CoA + 1-Acyl-sn-glycero-3-phosphoserine <=> CoA + Phosphatidylserine (R09035, EC 2.3.1.-). Catalysed by lysophospholipid acyltransferase: lpcat4; lysophospholipid acyltransferase 5: lpcat3; lysophospholipid acyltransferase 1/2: mboat1, mboat2a, mboat2b.
  1-Acyl-sn-glycero-3-phosphoglycerol => Phosphatidylglycerol. Acyl-CoA + 1-Acyl-sn-glycero-3-phosphoglycerol <=> CoA + Phosphatidylglycerol (R09036, EC 2.3.1.-). Catalysed by lysophosphatidylcholine acyltransferase / lyso-PAF acetyltransferase: 137781470, lpcat1, lpcat2; lysophospholipid acyltransferase: lpcat4; lysocardiolipin and lysophospholipid acyltransferase: lclat1; lysophosphatidylglycerol acyltransferase 1: lpgat1 (137785829).

[Modules complete in this genome]
  Phosphatidylcholine (PC) biosynthesis, choline => PC (M00090)
  Phosphatidylcholine (PC) biosynthesis, PE => PC (M00091)
  Phosphatidylethanolamine (PE) biosynthesis, ethanolamine => PE (M00092)
